Organism: Thiohalocapsa marina. Proteins placed by automatic annotation (unreviewed entries).

Member: enoyl-[acyl-carrier-protein] reductase (NADH) (EC 1.3.1.9). Genes: fabI (F2Q65_09780, A0A5M8FMJ8), F2Q65_07545 (A0A5M8FMY3)
  a 2,3-saturated acyl-[ACP] + NAD(+) = a (2E)-enoyl-[ACP] + NADH + H(+) [RHEA:10240]
Member: beta-ketoacyl-[acyl-carrier-protein] synthase III (EC 2.3.1.180). Genes: fabH (F2Q65_05860, A0A5M8FRQ3)
  malonyl-[ACP] + acetyl-CoA + H(+) = 3-oxobutanoyl-[ACP] + CO2 + CoA [RHEA:12080]
Member: 3-hydroxyacyl-[acyl-carrier-protein] dehydratase (EC 4.2.1.59); trans-2-decenoyl-[acyl-carrier-protein] isomerase (EC 5.3.3.14). Genes: fabA (F2Q65_07295, A0A5M8FM03)
  a (3R)-hydroxyacyl-[ACP] = a (2E)-enoyl-[ACP] + H2O [RHEA:13097]
  (3R)-hydroxydecanoyl-[ACP] = (2E)-decenoyl-[ACP] + H2O [RHEA:41860]
  (2E)-decenoyl-[ACP] = (3Z)-decenoyl-[ACP] [RHEA:23568]
Member: 3-oxoacyl-[acyl-carrier-protein] reductase (EC 1.1.1.100). Genes: fabG (F2Q65_05870, A0A5M8FN26)
  a (3R)-hydroxyacyl-[ACP] + NADP(+) = a 3-oxoacyl-[ACP] + NADPH + H(+) [RHEA:17397]
Member: beta-ketoacyl-[acyl-carrier-protein] synthase I (EC 2.3.1.41); beta-ketoacyl-[acyl-carrier-protein] synthase II (EC 2.3.1.179). Genes: fabF (F2Q65_05880, A0A5M8FSA6)
  a fatty acyl-[ACP] + malonyl-[ACP] + H(+) = a 3-oxoacyl-[ACP] + holo-[ACP] + CO2 [RHEA:22836]
  (9Z)-hexadecenoyl-[ACP] + malonyl-[ACP] + H(+) = 3-oxo-(11Z)-octadecenoyl-[ACP] + holo-[ACP] + CO2 [RHEA:55040]
Other members. Genes: F2Q65_06115 (A0A5M8FN95), acpP (F2Q65_05875, A0A5M8FPC0)

Pathway: fatty acid biosynthesis (lipid metabolism) in Thiohalocapsa marina.
